(S)-allantoin degradation in Actinoplanes awajinensis subsp. mycoplanecinus

Class: Nitrogen metabolism. Proteins placed by automatic annotation (unreviewed entries).

Sub-pathway: (S)-ureidoglycolate from allantoate (aminidohydrolase route)
Step 1 of 1: allantoicase (EC 3.5.3.4). Genes: alc (ADL15_19770, A0A101JTJ0)
  allantoate + H2O = (S)-ureidoglycolate + urea [RHEA:11016]
